One subsystem of AGORA2 Hydrotalea flava isolate 2, a genome-scale metabolic model of Hydrotalea flava isolate 2, version 2.01: 10 reactions and 9 genes.
Reactions are grouped by the subsystem they have in other AGORA2 strains.

1. Histidase, EC 4.3.1.3
   L-histidine -> Ammonium + Urocanate  (cytoplasm)
   Genes: BC379_RS04305

2. Urocanase, EC 4.2.1.49
   H2O + Urocanate -> 4-Imidazolone-5-propanoate  (cytoplasm)
   Genes: BC379_RS04110

3. histidinol-phosphatase, EC 3.1.3.15
   H2O + L-Histidinol phosphate -> L-Histidinol + phosphate  (cytoplasm)
   Genes: BC379_RS04160

4. Histidinol-phosphate aminotransferase (EC 2.6.1.9)
   2-Oxoglutarate + L-Histidinol phosphate <-> L-glutamate + 3-(Imidazol-4-yl)-2-oxopropyl phosphate  (cytoplasm)
   Genes: unknown gene and BC379_RS04175

5. Imidazole Acetaldeyde Dehydrogenase, EC 1.2.1.3
   H2O + imidazole-4-acetaldehyde + NAD+ -> 2 H+ + imidazol-4-ylacetate + NADH  (cytoplasm)
   Genes: BC379_RS03275

6. phosphoribosyl-ATP pyrophosphatase, EC 3.6.1.31
   H2O + 1-(5-Phosphoribosyl)-ATP -> H+ + Diphosphate + 1-(5-Phosphoribosyl)-AMP  (cytoplasm)
   Genes: BC379_RS05185 and BC379_RS05185

7. phosphoribosyl-AMP cyclohydrolase, EC 3.5.4.19
   H2O + 1-(5-Phosphoribosyl)-AMP -> 1-(5-Phosphoribosyl)-5-[(5-phosphoribosylamino)methylideneamino]imidazole-4-carboxamide  (cytoplasm)
   Genes: BC379_RS05185 and BC379_RS05185

8. 1-(5-phosphoribosyl)-5-[(5-phosphoribosylamino)methylideneamino)imidazole-4-carboxamide isomerase, EC 5.3.1.16
   1-(5-Phosphoribosyl)-5-[(5-phosphoribosylamino)methylideneamino]imidazole-4-carboxamide <-> 5-[(5-phospho-1-deoxyribulos-1-ylamino)methylideneamino]-1-(5-phosphoribosyl)imidazole-4-carboxamide  (cytoplasm)
   Genes: BC379_RS03000

9. Imidazole-glycerol-3-phosphate synthase, EC 2.4.2.-
   L-glutamine + 5-[(5-phospho-1-deoxyribulos-1-ylamino)methylideneamino]-1-(5-phosphoribosyl)imidazole-4-carboxamide -> 5-Amino-1-(5-Phospho-D-ribosyl)imidazole-4-carboxamide + D-erythro-1-(Imidazol-4-yl)glycerol 3-phosphate + L-glutamate + H+  (cytoplasm)
   Genes: BC379_RS02995 and BC379_RS03005

10. imidazoleglycerol-phosphate dehydratase, EC 4.2.1.19
   D-erythro-1-(Imidazol-4-yl)glycerol 3-phosphate -> H2O + 3-(Imidazol-4-yl)-2-oxopropyl phosphate  (cytoplasm)
   Genes: BC379_RS04160

Genes: BC379_RS04305, BC379_RS04160, BC379_RS04175, BC379_RS02995, BC379_RS03005, BC379_RS03275, BC379_RS05185, BC379_RS03000, BC379_RS04110

Subsystem: Histidine metabolism